Multi-process regulation > circadian clock system
Erigeron canadensis, MapMan bin assignment (PLAZA 5.0)

Identifier: 27.1
Parent bin: Multi-process regulation
Child terms with annotated genes: Multi-process regulation > circadian clock system > core oscillator protein (LHY/CCA1) (1); Multi-process regulation > circadian clock system > transcriptional CCA1 coregulator (CSU4) (1); Multi-process regulation > circadian clock system > evening oscillator protein (TOC1) (1); Multi-process regulation > circadian clock system > time-of-day-dependent expressed repressor (PRR) (4); Multi-process regulation > circadian clock system > morning element regulation (5); Multi-process regulation > circadian clock system > evening element regulation (13); Multi-process regulation > circadian clock system > circadian clock regulator (TIC) (1); Multi-process regulation > circadian clock system > circadian clock regulator (FIO1) (1); Multi-process regulation > circadian clock system > light-dependent circadian clock regulator (XCT) (1)

Multi-process regulation > circadian clock system > core oscillator protein (LHY/CCA1) (1):
ECA240G1436

Multi-process regulation > circadian clock system > transcriptional CCA1 coregulator (CSU4) (1):
ECA232G0809

Multi-process regulation > circadian clock system > evening oscillator protein (TOC1) (1):
ECA247G3052

Multi-process regulation > circadian clock system > time-of-day-dependent expressed repressor (PRR) (4):
- ECA233G3044
- ECA233G5217
- ECA238G0153
- ECA238G4206

Multi-process regulation > circadian clock system > morning element regulation (5):
ECA232G2119, ECA233G4142, ECA238G1950, ECA240G1753, ECA246G0165

Multi-process regulation > circadian clock system > evening element regulation (13):
ECA232G3419 ECA240G2352 ECA232G2755 ECA233G5144 ECA233G1253 ECA248G3760 ECA234G0654 ECA232G2066 ECA248G1863 ECA247G3981 ECA240G3018 ECA238G3765 ECA234G4517

Multi-process regulation > circadian clock system > circadian clock regulator (TIC) (1):
ECA234G2398

Multi-process regulation > circadian clock system > circadian clock regulator (FIO1) (1):
- ECA233G1460

Multi-process regulation > circadian clock system > light-dependent circadian clock regulator (XCT) (1):
ECA246G3996
